Organism: Thermovirga lienii DSM 17291, genome GCF_000233775.1 (Synergistota); 3 of 5 orthologous groups of one pathway present.

- XapA, Purine nucleoside phosphorylase (COG0005; EC 2.4.2.1): TLIE_RS04565 (WP_014163040.1, 277 aa)
- Apt, Adenine/guanine phosphoribosyltransferases (COG0503; EC 2.4.2.7): TLIE_RS04610 (WP_014163048.1, 163 aa), TLIE_RS05880 (WP_014163286.1, 267 aa)
- HptA, Hypoxanthine-guanine phosphoribosyltransferase (COG0634; EC 2.4.2.8): TLIE_RS04850 (WP_014163093.1, 179 aa)
Not found in this genome: DeoD (COG0813), Hpt1 (COG2236)

Pathway or system: Purine salvage.
